Carbohydrate-active enzymes of one genome, by CAZy family (locus or protein name [GenBank protein]).
Glycoside Hydrolases (GH) in 31 proteins; GlycosylTransferases (GT) in 25 proteins; Carbohydrate Esterases (CE) in 2 proteins; Carbohydrate-Binding Modules (CBM) in 8 proteins

GH1 (2): HER11_00190 [QIV77579.1]; HER11_08565 [QIV78964.1]
GH3 (1): HER11_02155 [QIV79202.1]
GH4 (1): HER11_05260 [QIV78408.1]
GH5 (1): HER11_08555 [QIV78962.1]
GH13 (5): HER11_07990 [QIV78866.1]; HER11_08965 [QIV79032.1]; HER11_09115 [QIV79358.1]; HER11_01355 [QIV77767.1]; HER11_07835 [QIV78843.1]
GH16 (1): HER11_02145 [QIV77906.1]
GH20 (1): HER11_01240 [QIV77750.1]
GH23 (2): HER11_08275 [QIV78915.1]; HER11_04490 [QIV78280.1]
GH30 (1): HER11_02220 [QIV77917.1]
GH31 (2): HER11_04760 [QIV78324.1]; HER11_08505 [QIV78954.1]
GH35 (1): HER11_03725 [QIV78164.1]
GH36 (1): HER11_03580 [QIV78140.1]
GH42 (1): HER11_03570 [QIV78138.1]
GH57 (1): HER11_04880 [QIV78345.1]
GH65 (1): HER11_07210 [QIV78736.1]
GH94 (1): HER11_03730 [QIV79246.1]
GH130 (2): HER11_06430 [QIV78605.1]; HER11_08550 [QIV79347.1]
GH144 (2): HER11_03785 [QIV78175.1]; HER11_03780 [QIV78174.1]
GH161 (1): HER11_02150 [QIV77907.1]
GH191 (1): HER11_01110 [QIV77731.1]
GT2 (5): HER11_08635 [QIV78977.1]; HER11_08595 [QIV78969.1]; HER11_06205 [QIV78563.1]; HER11_00670 [QIV77661.1]; HER11_05500 [QIV79285.1]
GT4 (9): HER11_00510 [QIV77632.1]; HER11_08585 [QIV78967.1]; HER11_00640 [QIV77655.1]; HER11_00530 [QIV77635.1]; HER11_06165 (PelF) [QIV78556.1]; HER11_02490 [QIV79213.1]; HER11_09045 [QIV79047.1]; HER11_00505 [QIV77631.1]; HER11_02465 [QIV77959.1]
GT5 (1): HER11_02270 [QIV77927.1]
GT26 (1): HER11_09600 [QIV79377.1]
GT28 (1): HER11_08815 [QIV79006.1]
GT35 (1): HER11_06275 [QIV78575.1]
GT51 (1): HER11_05195 [QIV78396.1]
GT70 (1): HER11_00520 [QIV77634.1]
GT119 (2): HER11_04465 [QIV79266.1]; HER11_08810 [QIV79005.1]
GT121 (1): HER11_01195 [QIV77742.1]
GTnc (2): HER11_00655 [QIV77658.1]; HER11_04080 (fragment) [QIV78225.1]
CE9 (1): HER11_05680 (NagA) [QIV78476.1]
CE14 (1): HER11_01205 [QIV77743.1]
CBM4+CBM4 (1): HER11_02205 [QIV77914.1]
CBM41+CBM48+GH13 (1): HER11_06340 (PulA) [QIV79302.1]
CBM48+CBM48 (1): HER11_06395 [QIV78598.1]
CBM48+CBM48+CBM48 (1): HER11_07855 [QIV78846.1]
CBM48+GH13 (1): HER11_01015 (GlgX) [QIV77719.1]
CBM50 (2): HER11_09255 [QIV79083.1]; HER11_09560 [QIV79129.1]

Together, these records describe Fervidobacterium pennivorans.